UMP biosynthesis via salvage pathway in Aspergillus caelatus

Class: Pyrimidine metabolism. Proteins placed by automatic annotation (unreviewed entries).

Sub-pathway: UMP from uridine
Step 1 of 1: uridine/cytidine kinase (EC 2.7.1.48). Genes: BDV27DRAFT_136311 (A0A5N6ZNZ2)
  cytidine + ATP = CMP + ADP + H(+) [RHEA:24674]
  uridine + ATP = UMP + ADP + H(+) [RHEA:16825]
